# Protein modification > glycosylation > O-linked glycosylation > hydroxyproline O-linked glycosylation > hydroxyproline-O-galactosyltransferase (GALT)

Organism: Triticum aestivum
Source: MapMan bin assignment (PLAZA 5.0)

Genes assigned to this bin (18):
LOC123123307, LOC123157349, LOC123165672, LOC123180000, LOC123110303, LOC123087224, LOC123105503, LOC123119337, LOC123113804, LOC123105069, LOC123187259, LOC123147451, LOC123102160, TraesCS5B03G1131600, LOC123090735, LOC123105501, LOC123123312, LOC123095749

Identifier: 18.1.2.1.5
Parent bin: Protein modification > glycosylation > O-linked glycosylation > hydroxyproline O-linked glycosylation
